A KEGG organism pathway
Organism: Xylocopilactobacillus apicola (Prokaryotes > Bacteria > Bacilli > Xylocopilactobacillus)
Genes are placed on KEGG's reference pathway by orthology. The organism may not use every step.

Reactions
* L-Aspartate => 4-Phospho-L-aspartate. ATP + L-Aspartate <=> ADP + 4-Phospho-L-aspartate (R00480, EC 2.7.2.4). Catalysed by aspartate kinase: XA3_04150.
* Pyruvate + L-Aspartate 4-semialdehyde => (2S,4S)-4-Hydroxy-2,3,4,5-tetrahydrodipicolinate. L-Aspartate 4-semialdehyde + Pyruvate <=> (2S,4S)-4-Hydroxy-2,3,4,5-tetrahydrodipicolinate + H2O (R10147, EC 4.3.3.7). Catalysed by 4-hydroxy-tetrahydrodipicolinate synthase: dapA (XA3_15220).
* (2S,4S)-4-Hydroxy-2,3,4,5-tetrahydrodipicolinate => 2,3,4,5-Tetrahydrodipicolinate. 2,3,4,5-Tetrahydrodipicolinate + NAD+ + H2O <=> (2S,4S)-4-Hydroxy-2,3,4,5-tetrahydrodipicolinate + NADH + H+ (R04198, EC 1.17.1.8). Catalysed by 4-hydroxy-tetrahydrodipicolinate reductase: dapB (XA3_15210).
* (2S,4S)-4-Hydroxy-2,3,4,5-tetrahydrodipicolinate => 2,3,4,5-Tetrahydrodipicolinate. 2,3,4,5-Tetrahydrodipicolinate + NADP+ + H2O <=> (2S,4S)-4-Hydroxy-2,3,4,5-tetrahydrodipicolinate + NADPH + H+ (R04199, EC 1.17.1.8). Catalysed by 4-hydroxy-tetrahydrodipicolinate reductase: dapB.

Other genes on the map
* asd (XA3_15190): aspartate-semialdehyde dehydrogenase [K00133; EC 1.2.1.11]

The pathway described above: Monobactam biosynthesis - Xylocopilactobacillus apicola
KEGG pathway xap00261
Class: Metabolism > Biosynthesis of other secondary metabolites
